Organism: Physcomitrium patens. Proteins placed by automatic annotation (unreviewed entries).

Member: alpha-1,3-mannosyl-glycoprotein 2-beta-N-acetylglucosaminyltransferase (EC 2.4.1.101). Genes: GntI (Q8L5D3), LOC112275318 (A0A2K1INU4), Pp3c12_4490 (A0A2K1JPF3)
  N(4)-(alpha-D-Man-(1->3)-[alpha-D-Man-(1->3)-[alpha-D-Man-(1->6)]-alpha-D-Man-(1->6)]-beta-D-Man-(1->4)-beta-D-GlcNAc-(1->4)-beta-D-GlcNAc)-L-asparaginyl-[protein] (N-glucan mannose isomer 5A1,2) + UDP-N-acetyl-alpha-D-glucosamine = N(4)-{beta-D-GlcNAc-(1->2)-alpha-D-Man-(1->3)-[alpha-D-Man-(1->3)-[alpha-D-Man-(1->6)]-alpha-D-Man-(1->6)]-beta-D-Man-(1->4)-beta-D-GlcNAc-(1->4)-beta-D-GlcNAc}-L-asparaginyl-[protein] + UDP + H(+) [RHEA:11456]
Member: alpha-1,6-mannosyl-glycoprotein 2-beta-N-acetylglucosaminyltransferase (EC 2.4.1.143). Genes: LOC112286128 (A9RGK7), LOC112289173 (A9TYE4)
  an N(4)-{beta-D-GlcNAc-(1->2)-alpha-D-Man-(1->3)-[alpha-D-Man-(1->6)]-beta-D-Man-(1->4)-beta-D-GlcNAc-(1->4)-beta-D-GlcNAc}-L-asparaginyl-[protein] + UDP-N-acetyl-alpha-D-glucosamine = N(4)-{beta-D-GlcNAc-(1->2)-alpha-D-Man-(1->3)-[beta-D-GlcNAc-(1->2)-alpha-D-Man-(1->6)]-beta-D-Man-(1->4)-beta-D-GlcNAc-(1->4)-beta-D-GlcNAc}-L-asparaginyl-[protein] + UDP + H(+) [RHEA:12941]
Member: UDP-N-acetylglucosamine--dolichyl-phosphate N-acetylglucosaminephosphotransferase (EC 2.7.8.15). Genes: LOC112279140 (A9TPK0)
  a di-trans,poly-cis-dolichyl phosphate + UDP-N-acetyl-alpha-D-glucosamine = an N-acetyl-alpha-D-glucosaminyl-diphospho-di-trans,poly-cis-dolichol + UMP [RHEA:13289]
Member: dolichyl-phosphate beta-D-mannosyltransferase (EC 2.4.1.83). Genes: LOC112290205 (A9T892)
  a di-trans,poly-cis-dolichyl phosphate + GDP-alpha-D-mannose = a di-trans,poly-cis-dolichyl beta-D-mannosyl phosphate + GDP [RHEA:21184]
Member: dolichyl-diphosphooligosaccharide--protein glycotransferase (EC 2.4.99.18). Genes: LOC112289583 (A9U0P1), LOC112294537 (A0A2K1J3T5), Pp3c12_3390 (A0A2K1JPA0)
  a di-trans,poly-cis-dolichyl diphosphooligosaccharide + L-asparaginyl-[protein] = N(4)-(oligosaccharide-(1->4)-N-acetyl-beta-D-glucosaminyl-(1->4)-N-acetyl-beta-D-glucosaminyl)-L-asparaginyl-[protein] + a di-trans,poly-cis-dolichyl diphosphate + H(+) [RHEA:22980]
Member: GDP-Man:Man2GlcNAc2-PP-dolichol alpha-1,6-mannosyltransferase (EC 2.4.1.257); GDP-Man:Man1GlcNAc2-PP-dolichol alpha-1,3-mannosyltransferase (EC 2.4.1.132). Genes: LOC112289303 (A0A2K1JPE3)
  an alpha-D-Man-(1->3)-beta-D-Man-(1->4)-beta-D-GlcNAc-(1->4)-alpha-D-GlcNAc-diphospho-di-trans,poly-cis-dolichol + GDP-alpha-D-mannose = an alpha-D-Man-(1->3)-[alpha-D-Man-(1->6)]-beta-D-Man-(1->4)-beta-D-GlcNAc-(1->4)-alpha-D-GlcNAc-diphospho-di-trans,poly-cis-dolichol + GDP + H(+) [RHEA:29519]
  a beta-D-Man-(1->4)-beta-D-GlcNAc-(1->4)-alpha-D-GlcNAc-diphospho-di-trans,poly-cis-dolichol + GDP-alpha-D-mannose = an alpha-D-Man-(1->3)-beta-D-Man-(1->4)-beta-D-GlcNAc-(1->4)-alpha-D-GlcNAc-diphospho-di-trans,poly-cis-dolichol + GDP + H(+) [RHEA:29515]
Member: GDP-Man:Man3GlcNAc2-PP-dolichol alpha-1,2-mannosyltransferase (EC 2.4.1.131). Genes: LOC112290918 (A0A2K1JKC2)
  an alpha-D-Man-(1->3)-[alpha-D-Man-(1->6)]-beta-D-Man-(1->4)-beta-D-GlcNAc-(1->4)-alpha-D-GlcNAc-diphospho-di-trans,poly-cis-dolichol + 2 GDP-alpha-D-mannose = an alpha-D-Man-(1->2)-alpha-D-Man-(1->2)-alpha-D-Man-(1->3)-[alpha-D-Man-(1->6)]-beta-D-Man-(1->4)-beta-D-GlcNAc-(1->4)-alpha-D-GlcNAc-diphospho-di-trans,poly-cis-dolichol + 2 GDP + 2 H(+) [RHEA:29523]
Member: dolichyl-P-Man:Man7GlcNAc2-PP-dolichol alpha-1,6-mannosyltransferase (EC 2.4.1.260). Genes: LOC112295252 (A0A2K1J1Y5)
  an alpha-D-Man-(1->2)-alpha-D-Man-(1->2)-alpha-D-Man-(1->3)-[alpha-D-Man-(1->2)-alpha-D-Man-(1->3)-alpha-D-Man-(1->6)]-beta-D-Man-(1->4)-beta-D-GlcNAc-(1->4)-alpha-D-GlcNAc-diphospho-di-trans,poly-cis-dolichol + a di-trans,poly-cis-dolichyl beta-D-mannosyl phosphate = an alpha-D-Man-(1->2)-alpha-D-Man-(1->2)-alpha-D-Man-(1->3)-[alpha-D-Man-(1->2)-alpha-D-Man-(1->3)-[alpha-D-Man-(1->6)]-alpha-D-Man-(1->6)]-beta-D-Man-(1->4)-beta-D-GlcNAc-(1->4)-alpha-D-GlcNAc-diphospho-di-trans,poly-cis-dolichol + a di-trans,poly-cis-dolichyl phosphate + H(+) [RHEA:29535]
Other members. Genes: LOC112288886 (A9RVI9), LOC112291898 (A9RXF0), LOC112291751 (A9RXF7), LOC112276933 (A9SFI1), LOC112295359 (A9T1L4), LOC112282351 (A9TM47), LOC112274769 (A9TMJ6), Pp3c17_13270 (A9TTB4), LOC112293215 (A9U340), I1TK34, 1,4-fuc-t (Q5TJK3), fuct (Q8L5D1), LOC112276872 (A0A2K1IH88), LOC112274831 (A0A2K1IN11), LOC112273669 (A0A2K1ITT8), LOC112273050 (A0A2K1IUR5), LOC112273312 (A0A2K1IVF1), LOC112295718 (A0A2K1IZB9), LOC112294520 (A0A2K1J4H0), Pp3c15_25421 (A0A2K1JEJ2), LOC112291102 (A0A2K1JIK0), LOC112285136 (A0A2K1KAQ0), LOC112283569 (A0A2K1KFI2), LOC112283768 (A0A2K1KFW3), LOC112283759 (A0A2K1KGF9), LOC112282429 (A0A2K1KJ55), LOC112280605 (A0A2K1KUI1), LOC112275396 (A0A2K1L0P3), LOC112294840 (A0A2K1L1K5), LOC112276307 (A0A2K1L3Q2), LOC112282934 (A0A2K1L6K7), LOC112284433 (A0A2K1L751), LOC112286939 (A0A2K1LBK7), LOC112293475 (A0A2K1LBU0), LOC112274957 (A0A7I4CBZ0), Pp3c11_18110 (A0A7I4F0A0)

Pathway: protein glycosylation (protein modification) in Physcomitrium patens.
